D-myo-inositol-5-phosphate metabolism

Organism: Zea mays B97
Source: MaizeGDB_E2P2_B97 E2P2 pathway table (computationally predicted pathway/genome database)

Identifier: PWY-6367
Pathway class: Cyclitol Biosynthesis; Phospholipid Biosynthesis
Linked pathways: 1-phosphatidyl-1D-myo-inositol 3,5-bisphosphate -> 3-phosphoinositide biosynthesis; D-myo-inositol (1,4,5)-trisphosphate -> D-myo-inositol (1,4,5)-trisphosphate degradation -> D-myo-inositol (1,3,4)-trisphosphate biosynthesis
Evidence in the reference record: experimental
References: PMID 18774718

Summary (from the reference record of this pathway):
General Background myo-Inositol-containing phospholipids play an important role in the control of cellular functions within eukaryotic cells, being part of the intracellular signal transductions pathways from various regulators, including hormones, neurotransmitters, growth factors, and serum [PMID 164246]. When these regulators interact with their receptors in cell membranes, they induce the hydrolysis of certain phosphoinositides to produce second messenger molecules. phosphatidylinositol 5-phosphate was discovered in 1997 in mammalian fibroblasts as a source for phosphatidylinositol 4,5-bisphosphate [PMID 9367159], and is still considered the least-characterized member of the phosphoinositol family. It is believed to play a role as a regulator of membrane trafficking [PMID 18774718]. The best established pathway for the synthesis of phosphatidylinositol 5-phosphate is the dephosphorylation of 1-phosphatidyl-1D-myo-inositol 3,5-bisphosphate, catalyzed by a number of myotubularin-related phosphatases, such as MTMR3 [PMID 11676921] and MTMR14 [PMID 17008356]. Another source for the compound is the removal of the 4-phosphate group from a 1-phosphatidyl-1D-myo-inositol 4,5-bisphosphate by either of two dedicated phsphatases, encoded by TMEM55A and TMEM55B [PMID 16365287]. It has been shown that phosphatidylinositol 5-phosphate is phosphorylated to a 1-phosphatidyl-1D-myo-inositol 4,5-bisphosphate by phosphatidylinositol-5-phosphate 4-kinase, encoded by PIP4K2A [PMID 9367159]. However, the concentration of phosphatidylinositol 5-phosphate in the cell is very low (about 2% of phosphatidylinositol 4-phosphate), and thus it is unlikely that its main role is as a source of a 1-phosphatidyl-1D-myo-inositol 4,5-bisphosphate biosynthesis. However, the exact role of this compound in the cell is still unknown.

Reactions in order:
1. a 1-phosphatidyl-1D-myo-inositol 4,5-bisphosphate + H2O => a 1-phosphatidyl-1D-myo-inositol 5-phosphate + phosphate (EC 3.1.3.78; RXN-9779)
   no enzyme is linked to this step in the database
   follows step 3
2. 1-phosphatidyl-1D-myo-inositol 3,5-bisphosphate + H2O => a 1-phosphatidyl-1D-myo-inositol 5-phosphate + phosphate (EC 3.1.3.95; RXN-10958)
   enzyme: phosphatidylinositol-3,5-bisphosphate 3-phosphatase, encoded by Zm00018ab041390
3. a 1-phosphatidyl-1D-myo-inositol 5-phosphate + ATP => a 1-phosphatidyl-1D-myo-inositol 4,5-bisphosphate + ADP + H+ (EC 2.7.1.149; 2.7.1.149-RXN)
   no enzyme is linked to this step in the database
   follows step 1
4. a 1-phosphatidyl-1D-myo-inositol 4,5-bisphosphate + H2O => a 1,2-diacyl-sn-glycerol + D-myo-inositol (1,4,5)-trisphosphate + H+ (EC 3.1.4.11; 3.1.4.11-RXN)
   enzyme: phosphoinositide phospholipase C, encoded by Zm00018ab014100, Zm00018ab114880, Zm00018ab238080, Zm00018ab238110, Zm00018ab412670

Genes (6): Zm00018ab041390, Zm00018ab014100, Zm00018ab114880, Zm00018ab238080, Zm00018ab238110, Zm00018ab412670
